One subsystem of 754.3 (emmamglass/PATHGENN), a genome-scale metabolic model of Pasteurella dagmatis: 27 reactions and 23 genes.
The model file names no subsystems; reactions are grouped by the subsystem or pathway that their identifiers have in BiGG, VMH, KEGG or MetaCyc, so a group may be only a fragment of its pathway.
The model names genes by KEGG entries, such as cbi:CLJ_B0032. These are probably homologs, not this organism's own genes.

1. L-Cystine L-Cysteine-Lyase (Deaminating), EC 4.4.1.1, 4.4.1.8
   L-Cystine + H2O <=> Thiocysteine + NH3 + Pyruvate  (cytosol)
   Genes: pdag:4362423_00902

2. L-Serine hydro-lyase (deaminating), EC 4.3.1.17
   L-Serine <=> Dehydroalanine + H2O  (cytosol)
   Genes: pdag:4362423_01331

3. Homoserine O-Succinyltransferase, EC 2.3.1.46
   Succinyl-CoA + L-Homoserine => O-Succinyl-L-homoserine + CoA  (cytosol)
   Genes: pdag:4362423_01060

4. METBALT-RXN, EC 2.5.1.48, 4.3.1.-
   H2O + O-Succinyl-L-homoserine => NH3 + Succinate + H+ + 2-Oxobutyrate  (cytosol)
   Genes: pdag:4362423_01287

5. O-Succinylhomoserine (Thiol)-Lyase, EC 2.5.1.48, 4.2.99.9
   L-Cysteine + O-Succinyl-L-homoserine => Succinate + H+ + (2R)-2-azaniumyl-4-{[(2R)-2-azaniumyl-2-carboxylatoethyl]sulfanyl}butanoate  (cytosol)
   Genes: pdag:4362423_01287

6. Beta-cystathionase, EC 4.4.1.8
   (2R)-2-azaniumyl-4-{[(2R)-2-azaniumyl-2-carboxylatoethyl]sulfanyl}butanoate + H2O => NH3 + Pyruvate + Homocysteine  (cytosol)
   Genes: pdag:4362423_00902

7. 5-Methyltetrahydropteroyltriglutamate---Homocysteine S-Methyltransferase, EC 2.1.1.14
   5-Methyltetrahydropteroyltri-L-glutamate + Homocysteine => Tetrahydropteroyltri-L-glutamate + L-Methionine  (cytosol)
   Genes: pdag:4362423_00659

8. L-Methionine methanethiol-lyase (deaminating), EC 4.4.1.11
   H2O + L-Methionine => 2-Oxobutyrate + MTTL + NH3  (cytosol)
   Genes: cbi:CLJ_B0032

9. Methionine Adenosyltransferase, EC 2.5.1.6
   H2O + ATP + L-Methionine => Phosphate + PPi + S-Adenosyl-L-methionine + H+  (cytosol)
   Genes: pdag:4362423_01207

10. DNA (cytosine-5-)-methyltransferase, EC 2.1.1.37
   DNA cytosine + S-Adenosyl-L-methionine <=> DNA 5-methylcytosine + S-Adenosyl-homocysteine + H+  (cytosol)
   Genes: echg:FY206_05140 or pdag:4362423_00416 or plh:VT85_23895

11. S-Adenosyl-L-homocysteine homocysteinylribohydrolase, EC 3.2.2.9
   H2O + S-Adenosyl-homocysteine <=> S-Ribosylhomocysteine + Adenine  (cytosol)
   Genes: pdag:4362423_01156

12. 5'-methylthioadenosine nucleosidase, EC 3.2.2.16, 3.2.2.9
   5-Methylthioadenosine + H2O <=> 5-Methylthio-D-ribose + Adenine  (cytosol)
   Genes: pdag:4362423_01156

13. S-(5-deoxy-D-ribos-5-yl)-L-homocysteine homocysteine-lyase[(4S)-4,5-dihydroxypentan-2,3-dione-forming], EC 4.4.1.21
   S-Ribosylhomocysteine => N-(3-Oxododecanoyl)homoserine lactone + Homocysteine  (cytosol)
   Genes: pdag:4362423_00041

14. 5-Methyltetrahydrofolate:L-homocysteine S-methyltransferase, EC 2.1.1.13
   Homocysteine + 5-Methyltetrahydrofolate <=> L-Methionine + Tetrahydrofolate  (cytosol)
   Genes: daa:AKL17_2636 or pdag:4362423_00418

15. L-methionine:oxidized-thioredoxin S-oxidoreductase, EC 1.8.4.13, 1.8.4.14
   H2O + L-Methionine + trdox <=> L-Methionine S-oxide + trdrd  (cytosol)
   Genes: pdag:4362423_00026

16. Acetyl-CoA:L-homoserine O-acetyltransferase, EC 2.3.1.31
   Acetyl-CoA + L-Homoserine => O-Acetyl-L-homoserine + CoA  (cytosol)
   Genes: pdag:4362423_01060

17. O-Acetyl-L-Homoserine:Hydrogen Sulfide S-(3-Amino-3-Carboxypropyl)Transferase, EC 2.5.1.49, 4.2.99.10
   H2S + O-Acetyl-L-homoserine => Acetate + Homocysteine  (cytosol)
   Genes: pdag:4362423_00525

18. O-Acetyl-L-Homoserine Succinate-Lyase (Adding Cysteine), EC 2.5.1.48
   L-Cysteine + O-Acetyl-L-homoserine => Acetate + H+ + Cystathionine  (cytosol)
   Genes: pdag:4362423_01287

19. (R)-2-hydroxyacid:NAD+ oxidoreductase, EC 1.1.1.272, 1.1.1.337
   (2R)-3-Sulfolactate + NAD <=> 3-Sulfopyruvate + NADH + H+  (cytosol)
   Genes: pdag:4362423_00924

20. L-Cysteate:2-oxoglutarate aminotransferase, EC 2.6.1.1
   L-Cysteate + 2-Oxoglutarate <=> L-Glutamate + 3-Sulfopyruvate  (cytosol)
   Genes: pdag:4362423_00759

21. 3-Sulfino-L-Alanine:2-Oxoglutarate Aminotransferase, EC 2.6.1.1
   3-Sulfinoalanine + 2-Oxoglutarate <=> 3-Sulfinopyruvate + L-Glutamate  (cytosol)
   Genes: pdag:4362423_00759

22. CGT, EC 2.6.1.1, 2.6.1.3
   Mercaptopyruvate + L-Glutamate <=> 2-Oxoglutarate + L-Cysteine  (cytosol)
   Genes: pdag:4362423_00759

23. L-Cysteine Hydrogen-Sulfide-Lyase (Deaminating; Pyruvate-Forming), EC 4.1.99.1, 4.4.1.1, 4.4.1.28
   L-Cysteine + H2O => H2S + NH3 + Pyruvate + H+  (cytosol)
   Genes: pdag:4362423_00902 or mvu:Metvu_0638

24. Cysteine Synthase, EC 2.5.1.47, 2.5.1.65
   H2S + O-Acetyl-L-serine => Acetate + L-Cysteine  (cytosol)
   Genes: pfla:Pflav_073950 or pdag:4362423_02060

25. Serine Acetyltransferase, EC 2.3.1.30
   Acetyl-CoA + L-Serine <=> CoA + O-Acetyl-L-serine  (cytosol)
   Genes: pdag:4362423_01744

26. Putrescine Aminopropyltransferase, EC 2.5.1.16
   S-Adenosylmethioninamine + Putrescine <=> H+ + 5-Methylthioadenosine + Spermidine  (cytosol)
   Genes: rbt:NOVO_00675

27. S-Adenosylmethioninamine:Spermidine 3-Aminopropyltransferase, EC 2.5.1.16, 2.5.1.22
   Spermine + H+ + 5-Methylthioadenosine <=> Spermidine + S-Adenosylmethioninamine  (cytosol)
   Genes: rbt:NOVO_00675

Subsystem: Cysteine and methionine metabolism